A KEGG organism pathway
Organism: Fusobacterium hominis (Prokaryotes > Bacteria > Fusobacteriota > Fusobacterium)
The steps and any description are KEGG's general ones. This genome's genes are matched to them by orthology.

Reactions:
  L-Homoserine => O-Phospho-L-homoserine. ATP + L-Homoserine <=> ADP + O-Phospho-L-homoserine (R01771, EC 2.7.1.39). Catalysed by homoserine kinase type II: H9Q81_03125.
  Glycine <=> L-Serine. 5,10-Methylenetetrahydrofolate + Glycine + H2O <=> Tetrahydrofolate + L-Serine (R00945, EC 2.1.2.1). Catalysed by glycine hydroxymethyltransferase: H9Q81_09680.
  L-Serine => Pyruvate. L-Serine <=> Pyruvate + Ammonia (R00220, EC 4.3.1.17, 4.3.1.19). Catalysed by L-serine dehydratase: H9Q81_07495, H9Q81_07870; threonine dehydratase: H9Q81_05230.
  L-Threonine <=> Glycine. L-Threonine <=> Glycine + Acetaldehyde (R00751, EC 4.1.2.48). Catalysed by threonine aldolase: H9Q81_09860.
  Glycine <=> L-Allothreonine. L-Allothreonine <=> Glycine + Acetaldehyde (R06171, EC 4.1.2.48). Catalysed by threonine aldolase: H9Q81_09860.
  L-Threonine => 2-Oxobutanoate. L-Threonine <=> 2-Oxobutanoate + Ammonia (R00996, EC 4.3.1.19). Catalysed by threonine dehydratase: H9Q81_05230.
  L-Serine => Phosphatidylserine. CDP-diacylglycerol + L-Serine <=> CMP + Phosphatidylserine (R01800, EC 2.7.8.8). Catalysed by CDP-diacylglycerol---serine O-phosphatidyltransferase: pssA (H9Q81_00805).
  2-Phospho-D-glycerate <=> 3-Phospho-D-glycerate (R01518, EC 5.4.2.12). Catalysed by 2,3-bisphosphoglycerate-independent phosphoglycerate mutase: H9Q81_09920.

The pathway described above: Glycine, serine and threonine metabolism - Fusobacterium hominis
KEGG pathway fho00260
Class: Metabolism > Amino acid metabolism
